A KEGG organism pathway
Organism: Halorussus gelatinilyticus (Prokaryotes > Archaea > Methanobacteriota > Halorussus)
Projected from a reference pathway through KEGG orthologs, so not all of it need apply to this organism.

[Reaction sequence 1]
Step 1: Pyruvate + Thiamin diphosphate => 2-(alpha-Hydroxyethyl)thiamine diphosphate. Pyruvate + Thiamin diphosphate <=> 2-(alpha-Hydroxyethyl)thiamine diphosphate + CO2 (R00014, EC 1.2.4.1). Catalysed by pyruvate dehydrogenase E1 component subunit alpha: M0R88_02465, pdhA (M0R88_06950), pdhA (M0R88_13385); pyruvate dehydrogenase E1 component subunit beta: M0R88_06955.
Step 2: 2-(alpha-Hydroxyethyl)thiamine diphosphate + Enzyme N6-(lipoyl)lysine <=> [Dihydrolipoyllysine-residue acetyltransferase] S-acetyldihydrolipoyllysine + Thiamin diphosphate (R03270, EC 1.2.4.1). Catalysed by pyruvate dehydrogenase E1 component subunit alpha: M0R88_02465, pdhA; pyruvate dehydrogenase E1 component subunit beta: M0R88_06955.
Step 3: [Dihydrolipoyllysine-residue acetyltransferase] S-acetyldihydrolipoyllysine <=> Acetyl-CoA + Enzyme N6-(dihydrolipoyl)lysine. Acetyl-CoA + Enzyme N6-(dihydrolipoyl)lysine <=> CoA + [Dihydrolipoyllysine-residue acetyltransferase] S-acetyldihydrolipoyllysine (R02569, EC 2.3.1.12). Catalysed by pyruvate dehydrogenase E2 component (dihydrolipoyllysine-residue acetyltransferase): M0R88_06960.
  Alternative to steps 1-3: Pyruvate => Acetyl-CoA. Pyruvate + CoA + NAD+ <=> Acetyl-CoA + CO2 + NADH + H+ (R00209, EC 1.2.1.104). Catalysed by pyruvate dehydrogenase E1 component subunit alpha: M0R88_02465, pdhA; pyruvate dehydrogenase E1 component subunit beta: M0R88_06955; dihydrolipoyl dehydrogenase: lpdA (M0R88_06975); pyruvate dehydrogenase E2 component (dihydrolipoyllysine-residue acetyltransferase): M0R88_06960. Alternatively: 2 Reduced ferredoxin + Acetyl-CoA + CO2 + 2 H+ <=> 2 Oxidized ferredoxin + Pyruvate + CoA (R01196, EC 1.2.7.1, 1.2.7.11). Catalysed by pyruvate ferredoxin oxidoreductase alpha subunit: M0R88_13510; pyruvate ferredoxin oxidoreductase beta subunit: M0R88_13505; 2-oxoglutarate/2-oxoacid ferredoxin oxidoreductase subunit alpha: M0R88_11375; 2-oxoglutarate/2-oxoacid ferredoxin oxidoreductase subunit beta: M0R88_11380.
Step 4: Enzyme N6-(dihydrolipoyl)lysine <=> Enzyme N6-(lipoyl)lysine. Enzyme N6-(dihydrolipoyl)lysine + NAD+ <=> Enzyme N6-(lipoyl)lysine + NADH + H+ (R07618, EC 1.8.1.4). Catalysed by dihydrolipoyl dehydrogenase: lpdA.

[Reaction sequence 2]
Step 1: Phosphoenolpyruvate + CO2 => Oxaloacetate. Orthophosphate + Oxaloacetate <=> H2O + Phosphoenolpyruvate + CO2 (R00345, EC 4.1.1.31). Catalysed by phosphoenolpyruvate carboxylase: ppc (M0R88_03355).
Step 2: Oxaloacetate <=> (S)-Malate. (S)-Malate + NAD+ <=> Oxaloacetate + NADH + H+ (R00342, EC 1.1.1.37). Catalysed by malate dehydrogenase: M0R88_06715.

[Further reactions]
  (S)-Malate <=> Pyruvate + CO2. (S)-Malate + NADP+ <=> Pyruvate + CO2 + NADPH + H+ (R00216, EC 1.1.1.40). Catalysed by malate dehydrogenase (oxaloacetate-decarboxylating)(NADP+): M0R88_01740.
  Pyruvate <=> Phosphoenolpyruvate. ATP + Pyruvate + H2O <=> AMP + Phosphoenolpyruvate + Orthophosphate (R00199, EC 2.7.9.2). Catalysed by pyruvate, water dikinase: ppsA (M0R88_11030).
  Phosphoenolpyruvate => Pyruvate. ATP + Pyruvate <=> ADP + Phosphoenolpyruvate (R00200, EC 2.7.1.40). Catalysed by pyruvate kinase: pyk (M0R88_11135).
  Acetyl phosphate => Acetate. Acetyl phosphate + H2O <=> Acetate + Orthophosphate (R00317, EC 3.6.1.7). Catalysed by acylphosphatase: M0R88_00165.
  Acetate <=> Acetyl-CoA. ATP + Acetate + CoA <=> ADP + Acetyl-CoA + Orthophosphate (R00229, EC 6.2.1.13). Catalysed by acetate---CoA ligase (ADP-forming): M0R88_14685.
  Acetate <=> Acetyl adenylate. ATP + Acetate <=> Diphosphate + Acetyl adenylate (R00316, EC 6.2.1.1). Catalysed by acetyl-CoA synthetase: M0R88_08760, acs (M0R88_08770), M0R88_11785, acs (M0R88_13890), M0R88_14895, M0R88_17680.
  Acetyl adenylate <=> Acetyl-CoA. Acetyl adenylate + CoA <=> AMP + Acetyl-CoA (R00236, EC 6.2.1.1). Catalysed by acetyl-CoA synthetase: M0R88_08760, acs, M0R88_11785, M0R88_14895, M0R88_17680.
  Acetyl-CoA => Acetoacetyl-CoA. 2 Acetyl-CoA <=> CoA + Acetoacetyl-CoA (R00238, EC 2.3.1.9). Catalysed by acetyl-CoA C-acetyltransferase: M0R88_14870, M0R88_17175, M0R88_17475.
  Acetyl-CoA => Malonyl-CoA. ATP + Acetyl-CoA + HCO3- <=> ADP + Orthophosphate + Malonyl-CoA (R00742, EC 6.4.1.2). Catalysed by acetyl-CoA/propionyl-CoA/long-chain acyl-CoA carboxylase, biotin carboxylase, biotin carboxyl carrier protein: M0R88_00910.
  Acetyl-CoA => alpha-Isopropylmalate. alpha-Isopropylmalate + CoA <=> Acetyl-CoA + 3-Methyl-2-oxobutanoic acid + H2O (R01213, EC 2.3.3.13). Catalysed by 2-isopropylmalate synthase: M0R88_17280.
  (R)-Lactate => Pyruvate. (R)-Lactate + 2 Ferricytochrome c <=> Pyruvate + 2 Ferrocytochrome c + 2 H+ (R00197, EC 1.1.2.4). Catalysed by D-lactate dehydrogenase (cytochrome): M0R88_14430.
  Oxaloacetate <=> Phosphoenolpyruvate. ATP + Oxaloacetate <=> ADP + Phosphoenolpyruvate + CO2 (R00341, EC 4.1.1.49). Catalysed by phosphoenolpyruvate carboxykinase (ATP): M0R88_14690.
  Phosphoenolpyruvate => Pyruvate. Nucleoside triphosphate + Pyruvate <=> NDP + Phosphoenolpyruvate (R02320, EC 2.7.1.40). Catalysed by pyruvate kinase: pyk.
  (S)-Malate <=> Fumarate. (S)-Malate <=> Fumarate + H2O (R01082, EC 4.2.1.2). Catalysed by fumarate hydratase, class II: M0R88_16680.
  (S)-Lactate => Acetate. (S)-Lactate + Oxygen <=> Acetate + CO2 + H2O (R00319, EC 1.13.12.4). Catalysed by lactate 2-monooxygenase: M0R88_16070.
  Acetaldehyde <=> Acetate. Acetaldehyde + NAD+ + H2O <=> Acetate + NADH + H+ (R00710, EC 1.2.1.3). Catalysed by aldehyde dehydrogenase (NAD+): M0R88_00435, M0R88_07970, M0R88_16980.
  Ethanol <=> Acetaldehyde. Ethanol + NAD+ <=> Acetaldehyde + NADH + H+ (R00754, EC 1.1.1.1). Catalysed by alcohol dehydrogenase, propanol-preferring: M0R88_10230.
  (R)-S-Lactoylglutathione <=> Methylglyoxal. (R)-S-Lactoylglutathione <=> Glutathione + Methylglyoxal (R02530, EC 4.4.1.5). Catalysed by lactoylglutathione lyase: M0R88_12150.

The pathway described above: Pyruvate metabolism - Halorussus gelatinilyticus
KEGG pathway haxz00620
Class: Metabolism > Carbohydrate metabolism

[Modules complete in this genome]
  CAM (Crassulacean acid metabolism), dark (M00168)
  Pyruvate oxidation, pyruvate => acetyl-CoA (M00307)
